# Btbd9
Organism: Mus musculus (translated from human by orthology)
Evidence: text mining, prediction, high-throughput screens or automatic expansion of pathway diagrams; not curated as such by hand
Identifier: Q8C726
Protein name: BTB/POZ domain-containing protein 9

Text-mined or predicted regulation:
- Transcription factors without a cited paper, each regulates transcription of Btbd9: Cbx2, Nr5a2 [ReMap, DoRothEA confidence D]; Cebpa, Ctcf, Egr1, Esr1, Ets1, Fos, Foxa1, Gata2, Hnf4a, Sox2, Stat1, Tfap2c, Tp53 [PAZAR, DoRothEA confidence D]; Gata3 [JASPAR, PAZAR, DoRothEA confidence C]